Gluconeogenesis in Buttiauxella warmboldiae

Class: Carbohydrate biosynthesis. Proteins placed by automatic annotation (unreviewed entries).

Member: pyruvate, water dikinase (EC 2.7.9.2). Genes: EHN07_19845 (A0A3N5D0L9)
  pyruvate + ATP + H2O = phosphoenolpyruvate + AMP + phosphate + 2 H(+) [RHEA:11364]
Member: glucose-6-phosphate isomerase (EC 5.3.1.9). Genes: pgi (EHN07_12870, A0A3N5E4I9)
  alpha-D-glucose 6-phosphate = beta-D-fructose 6-phosphate [RHEA:11816]
Member: triose-phosphate isomerase (EC 5.3.1.1). Genes: EHN07_03315 (A0A3N5DNM1), tpiA (EHN07_00205, A0A3N5EGF9)
  D-glyceraldehyde 3-phosphate = dihydroxyacetone phosphate [RHEA:18585]
Member: phosphoenolpyruvate carboxykinase (ATP) (EC 4.1.1.49). Genes: pckA (EHN07_08230, A0A3N5EAX8)
  oxaloacetate + ATP = phosphoenolpyruvate + ADP + CO2 [RHEA:18617]
